Organism: Paracoccus sigandri. Proteins placed by automatic annotation (unreviewed entries).

Sub-pathway: heme O from protoheme
Step 1 of 1: heme o synthase (EC 2.5.1.141). Genes: ctaB (D3P05_16960, A0A419A3A6)
  heme b + (2E,6E)-farnesyl diphosphate + H2O = Fe(II)-heme o + diphosphate [RHEA:28070]

Pathway: heme O biosynthesis (porphyrin-containing compound metabolism) in Paracoccus sigandri.
